Target: Gp9
Organism: Rattus norvegicus (translated from human by orthology)
Identifier: Q4AEG0

Regulation collected from pathway and interaction resources:
A6HND0 activates Gp9 [CellTalkDB, EMBRACE, Fantom5, Ramilowski2015, STRING, Wang, connectomeDB2020, iTALK; PMID 2207326]
F11 acts on Gp9 [Cellinker; PMID 19286885]
F12 activates Gp9 [Cellinker, Wang; PMID 19286885]
Thbs1 acts on Gp9 [Cellinker; PMID 19286885]
Vwf activates Gp9 [Cellinker, Wang; PMID 9268316]
Signalling regulators without a cited paper, each acts on Gp9: A6I3I7 [EMBRACE, Fantom5, STRING, iTALK]
Fli1 induces transcription of Gp9 [ExTRI, NTNU.Curated, RegNetwork, SIGNOR, TRED, TRRUST, DoRothEA confidence A; PMID 10194443, 12556498, 12724402, 15466856]
Gata1 (Erythroid transcription factor) induces transcription of Gp9 [ExTRI, NTNU.Curated, SIGNOR, TRRUST, DoRothEA confidence D; PMID 11418466, 12724402, 15466856, 20564185]
Ets1 induces transcription of Gp9 [ExTRI, GEREDB, NTNU.Curated, PAZAR, RegNetwork, TFactS, TRED, DoRothEA confidence A; PMID 10194443, 11504709, 15466856]
Binding partners, no direction known: A6HG72 [HINT, HPRD, IntAct, Lit-BM-17, Wang; PMID 1730602, 18674540, 2436691, 29187380, 18789323]; Crk [DOMINO, SPIKE; PMID 17474147]; Gp1bb [HPRD, Wang; PMID 12036872]